L-valine biosynthesis in Massilia litorea

Class: Amino-acid biosynthesis. Proteins placed by automatic annotation (unreviewed entries).

Sub-pathway: L-valine from pyruvate
Step 1 of 4: acetolactate synthase (EC 2.2.1.6). Genes: LPB04_13085 (A0A7L9TYW1), ilvN (LPB04_13090, A0A7L9U189)
  2 pyruvate + H(+) = (2S)-2-acetolactate + CO2 [RHEA:25249]
Step 2 of 4: ketol-acid reductoisomerase (NADP(+)) (EC 1.1.1.86); ketol-acid reductoisomerase [NAD(P)(+)] (EC 1.1.1.383). Genes: ilvC (LPB04_13095, A0A7L9U1L1)
  (2R)-2,3-dihydroxy-3-methylbutanoate + NADP(+) = (2S)-2-acetolactate + NADPH + H(+) [RHEA:22068]
  (2R,3R)-2,3-dihydroxy-3-methylpentanoate + NADP(+) = (S)-2-ethyl-2-hydroxy-3-oxobutanoate + NADPH + H(+) [RHEA:13493]
Step 3 of 4: dihydroxy-acid dehydratase (EC 4.2.1.9). Genes: ilvD (LPB04_19660, A0A7L9U2G8), ilvD (LPB04_10270, A0A7L9UBU8)
  (2R,3R)-2,3-dihydroxy-3-methylpentanoate = (S)-3-methyl-2-oxopentanoate + H2O [RHEA:27694]
  (2R)-2,3-dihydroxy-3-methylbutanoate = 3-methyl-2-oxobutanoate + H2O [RHEA:24809]
Step 4 of 4: branched-chain-amino-acid transaminase (EC 2.6.1.42). Genes: LPB04_17055 (A0A7L9U3Q2)
  L-leucine + 2-oxoglutarate = 4-methyl-2-oxopentanoate + L-glutamate [RHEA:18321]
  L-valine + 2-oxoglutarate = 3-methyl-2-oxobutanoate + L-glutamate [RHEA:24813]
  L-isoleucine + 2-oxoglutarate = (S)-3-methyl-2-oxopentanoate + L-glutamate [RHEA:24801]
